Mannose type O-glycan biosynthesis - Panthera uncia (snow leopard)
KEGG pathway puc00515
Organism: Panthera uncia (snow leopard) (Eukaryotes > Animals > Mammals > Carnivora)
The steps and any description are KEGG's general ones. This genome's genes are matched to them by orthology.
Class: Metabolism > Glycan biosynthesis and metabolism

Biosynthesis of mammalian O-mannosyl glycans is initiated by the transfer of mannose from mannose-P-Dol to serine or threonine residue, followed by extensions with N-acetylglucosamine (GlcNAc) and galactose (Gal) to generate core M1, M2 and M3 glycans. Core M1 and M2 glycans can then be further attached by fucose residues, sialic acid terminals and sulfatded glucuroinc acid terminals. Core M3 glycan is involved in the synthesis of alpha-dystroglycan, a heavily glycosylated protein found in muscle and brain tissues. Core M3 glycan contains a tandem repeat of ribitol 5-phosphate (Rbo5P) and -alpha3-GlcA-beta3-Xyl- repeating structures. Defects of genes encoding core glycans and modified core M3 glycans are associated with various congenital diseases, such as muscular dystrophies caused by reduced O-mannosylation of alpha-dystroglycan in skeletal muscles.

[O-glycan biosynthesis, mannose type (core M3) (module M00872, complete in this genome)]
1. Dolichyl phosphate D-mannose + [Protein]-L-serine => (Man)1 (Ser/Thr)1. Dolichyl phosphate D-mannose + [Protein]-L-serine <=> Dolichyl phosphate + G13027 (R07620, EC 2.4.1.109). Catalysed by dolichyl-phosphate-mannose-protein mannosyltransferase: POMT2 (125909301), POMT1 (125922776).
2. (Man)1 (Ser/Thr)1 => (GlcNAc)1 (Man)1 (Ser/Thr)1. UDP-N-acetyl-D-glucosamine + G13027 <=> UDP + G13087 (R11407, EC 2.4.1.312). Catalysed by protein O-mannose beta-1,4-N-acetylglucosaminyltransferase: POMGNT2 (125922035).
3. (GlcNAc)1 (Man)1 (Ser/Thr)1 => O-mannose core M3. G13087 + UDP-N-acetyl-D-galactosamine <=> O-mannose core M3 + UDP (R12292, EC 2.4.1.313). Catalysed by beta-1,3-N-acetylgalactosaminyltransferase 2: B3GALNT2 (125932585).
4. O-mannose core M3 => Phospho-core M3. O-mannose core M3 + ATP <=> Phospho-core M3 + ADP (R12293, EC 2.7.1.183). Catalysed by glycoprotein-mannosyl O6-kinase: POMK (125923848).
5. New starting compound: CTP + D-Ribitol 5-phosphate => CDP-ribitol. CTP + D-Ribitol 5-phosphate <=> Diphosphate + CDP-ribitol (R02921, EC 2.7.7.40). Catalysed by D-ribitol-5-phosphate cytidylyltransferase: CRPPA (125929969).
6. CDP-ribitol + Phospho-core M3 => (GalNAc)1 (GlcNAc)1 (Man)1 (Rib-ol)1 (P)2 (Ser/Thr)1. Phospho-core M3 + CDP-ribitol <=> G13093 + CMP (R12294, EC 2.7.8.-). Catalysed by fukutin: FKTN (125920261).
7. (GalNAc)1 (GlcNAc)1 (Man)1 (Rib-ol)1 (P)2 (Ser/Thr)1 => (GalNAc)1 (GlcNAc)1 (Man)1 (Rib-ol)2 (P)3 (Ser/Thr)1. G13093 + CDP-ribitol <=> G13094 + CMP (R12295, EC 2.7.8.-). Catalysed by fukutin-related protein: FKRP (125915325).
8. (GalNAc)1 (GlcNAc)1 (Man)1 (Rib-ol)2 (P)3 (Ser/Thr)1 => (GalNAc)1 (GlcNAc)1 (Man)1 (Rib-ol)2 (Xyl)1 (P)3 (Ser/Thr)1. UDP-D-xylose + G13094 <=> UDP + G13095 (R12244, EC 2.4.2.61). Catalysed by alpha-dystroglycan beta1,4-xylosyltransferase: RXYLT1 (125919283).
9. (GalNAc)1 (GlcNAc)1 (Man)1 (Rib-ol)2 (Xyl)1 (P)3 (Ser/Thr)1 => (GalNAc)1 (GlcA)1 (GlcNAc)1 (Man)1 (Rib-ol)2 (Xyl)1 (P)3 (Ser/Thr)1. G13095 + UDP-D-glucuronate <=> G13096 + UDP (R12296, EC 2.4.1.-). Catalysed by beta-1,4-glucuronyltransferase 1: B4GAT1 (125911796).
10. (GalNAc)1 (GlcA)1 (GlcNAc)1 (Man)1 (Rib-ol)2 (Xyl)1 (P)3 (Ser/Thr)1 => (GalNAc)1 (GlcA)1 (GlcNAc)1 (Man)1 (Rib-ol)2 (Xyl)2 (P)3 (Ser/Thr)1. G13096 + UDP-D-xylose <=> G13097 + UDP (R12297, EC 2.4.2.-). Catalysed by glycosyltransferase-like protein LARGE: LARGE1 (125920332), LARGE2 (125934278).
11. (GalNAc)1 (GlcA)1 (GlcNAc)1 (Man)1 (Rib-ol)2 (Xyl)2 (P)3 (Ser/Thr)1 => (GalNAc)1 (GlcA)2 (GlcNAc)1 (Man)1 (Rib-ol)2 (Xyl)2 (P)3 (Ser/Thr)1. G13097 + UDP-D-glucuronate <=> G13098 + UDP (R12298, EC 2.4.1.-). Catalysed by glycosyltransferase-like protein LARGE: LARGE1, LARGE2.

[Further reactions]
- (Man)1 (Ser/Thr)1 => (GlcNAc)1 (Man)1 (Ser/Thr)1. UDP-N-acetyl-D-glucosamine + G13027 <=> UDP + G13026 (R07619, EC 2.4.1.-). Catalysed by beta-1,2-N-acetylglucosaminyltransferase: POMGNT1 (125912660).
- (GlcNAc)1 (Man)1 (Ser/Thr)1 => (GlcNAc)2 (Man)1 (Ser/Thr)1. UDP-N-acetyl-D-glucosamine + G13026 <=> UDP + G13028 (R07621, EC 2.4.1.-). Catalysed by mannosyl alpha-1,6-glycoprotein beta-1,6-N-acetyl-glucosaminyltransferase, isozyme B: MGAT5B (125927643).

[Other genes on the map]
- B4GALT2 (125912671): beta-1,4-galactosyltransferase 2 [K07967; EC 2.4.1.22, 2.4.1.90, 2.4.1.38, 2.4.1.-]
- ST3GAL3 (125912679): CMP-N-acetylneuraminate-beta-1,4-galactoside alpha-2,3-sialyltransferase [K00781; EC 2.4.3.6]
- B3GAT1 (125915030): galactosylgalactosylxylosylprotein 3-beta-glucuronosyltransferase 1 [K00735; EC 2.4.1.135]
- B4GALT1 (125918726): beta-1,4-galactosyltransferase 1 isoform X1 [K07966; EC 2.4.1.22, 2.4.1.90, 2.4.1.38, 2.4.1.-]
- B4GALT3 (125925581): beta-1,4-galactosyltransferase 3 [K07968; EC 2.4.1.90, 2.4.1.38, 2.4.1.-]
- CHST10 (125936926): carbohydrate 3-sulfotransferase 10 [K09674; EC 2.8.2.-]
- FUT9 (125938123): 4-galactosyl-N-acetylglucosaminide 3-alpha-L-fucosyltransferase 9 [K03663; EC 2.4.1.152]
- B3GAT2 (125938623): galactosylgalactosylxylosylprotein 3-beta-glucuronosyltransferase 2 [K10157; EC 2.4.1.135]

[Compounds on the reference map, across all species]
CTP; CDP-ribitol; D-Ribitol 5-phosphate; [Protein]-L-serine; Dolichyl phosphate D-mannose; (GlcNAc)1 (Man)1 (Ser/Thr)1; (Man)1 (Ser/Thr)1; (GlcNAc)2 (Man)1 (Ser/Thr)1; (Gal)1 (GlcA)1 (GlcNAc)1 (Man)1 (Ser/Thr)1; (Gal)2 (GlcA)1 (GlcNAc)2 (Man)1 (Ser/Thr)1; O-Mannose core M1; (Gal)1 (GlcNAc)1 (Man)1 (Neu5Ac)1 (Ser/Thr)1; O-Mannose core M2; (GlcNAc)1 (Man)1 (Ser/Thr)1; (Gal)1 (GlcA)1 (GlcNAc)1 (Man)1 (S)1 (Ser/Thr)1; (Gal)2 (GlcA)1 (GlcNAc)2 (Man)1 (S)1 (Ser/Thr)1; (Gal)2 (GlcNAc)2 (Man)1 (Neu5Ac)2 (Ser/Thr)1; O-mannose core M3; Phospho-core M3; (GalNAc)1 (GlcNAc)1 (Man)1 (Rib-ol)1 (P)2 (Ser/Thr)1; (GalNAc)1 (GlcNAc)1 (Man)1 (Rib-ol)2 (P)3 (Ser/Thr)1; (GalNAc)1 (GlcNAc)1 (Man)1 (Rib-ol)2 (Xyl)1 (P)3 (Ser/Thr)1; (GalNAc)1 (GlcA)1 (GlcNAc)1 (Man)1 (Rib-ol)2 (Xyl)1 (P)3 (Ser/Thr)1; (GalNAc)1 (GlcA)1 (GlcNAc)1 (Man)1 (Rib-ol)2 (Xyl)2 (P)3 (Ser/Thr)1; (GalNAc)1 (GlcA)2 (GlcNAc)1 (Man)1 (Rib-ol)2 (Xyl)2 (P)3 (Ser/Thr)1; (GalNAc)1 (GlcA)2 (GlcNAc)1 (Man)1 (Rib-ol)2 (Xyl)2 (*)1 (P)3 (Ser/Thr)1; (Gal)1 (GlcNAc)1 (LFuc)1 (Man)1 (Ser/Thr)1

[Modules complete in this genome]
- O-glycan biosynthesis, mannose type (core M3) (M00872)

[Related pathways]
- N-Glycan biosynthesis
